Enzyme classification > EC_5 isomerases
Chenopodium quinoa, MapMan bin assignment (PLAZA 5.0)

Identifier: 50.5
Parent bin: Enzyme classification
Child terms with annotated genes: Enzyme classification > EC_5 isomerases > EC_5.2 cis-trans-isomerase (11); Enzyme classification > EC_5 isomerases > EC_5.3 intramolecular oxidoreductase (4); Enzyme classification > EC_5 isomerases > EC_5.4 intramolecular transferase (15)

Enzyme classification > EC_5 isomerases > EC_5.2 cis-trans-isomerase (11):
- AUR62005750
- AUR62011254
- AUR62026186
- AUR62027709
- AUR62028810
- AUR62032629
- AUR62041451
- AUR62041826
- LOC110733018 (peptidyl-prolyl cis-trans isomerase CYP21-4-like)
- LOC110734272 (peptidyl-prolyl cis-trans isomerase CYP21-4-like)
- LOC110739378 (peptidyl-prolyl cis-trans isomerase CYP59-like)

Enzyme classification > EC_5 isomerases > EC_5.3 intramolecular oxidoreductase (4):
- AUR62010098
- AUR62013094
- AUR62039990
- LOC110721086 (xylose isomerase-like)

Enzyme classification > EC_5 isomerases > EC_5.4 intramolecular transferase (15):
- AUR62016062
- AUR62026799
- AUR62026800
- AUR62026801
- AUR62026802
- AUR62028254
- AUR62042874
- AUR62043293
- LOC110690759 (2,3-bisphosphoglycerate-independent phosphoglycerate mutase-like)
- LOC110725470 (petal death protein-like)
- LOC110725776 (petal death protein-like)
- LOC110725780 (petal death protein-like)
- LOC110725781 (petal death protein-like)
- LOC110725782 (petal death protein-like)
- LOC110731993 (2,3-bisphosphoglycerate-independent phosphoglycerate mutase)
